L-homocysteine biosynthesis in Longimycelium tulufanense

Class: Amino-acid biosynthesis. Proteins placed by automatic annotation (unreviewed entries).

Sub-pathway: L-homocysteine from S-adenosyl-L-homocysteine
Step 1 of 1: adenosylhomocysteinase (EC 3.13.2.1). Genes: ahcY (GCM10012275_41440, A0A8J3CAR8), ahcY (GCM10012275_26340, A0A8J3CFQ9)
  S-adenosyl-L-homocysteine + H2O = L-homocysteine + adenosine [RHEA:21708]
